A KEGG organism pathway
Organism: Pseudomonas umsongensis (Prokaryotes > Bacteria > other Gammaproteobacteria > Pseudomonas)
Derived from the reference map by orthology, which does not show that the pathway is active here.
Only part of this genome's gene assignments is listed here.

## Reaction sequence 1
1) D-Erythrose 4-phosphate <=> 4-Phospho-D-erythronate. D-Erythrose 4-phosphate + NAD+ + H2O <=> 4-Phospho-D-erythronate + NADH + H+ (R01825, EC 1.2.1.72). Catalysed by D-erythrose 4-phosphate dehydrogenase: epd (HGP31_29100).
2) 4-Phospho-D-erythronate <=> 2-Oxo-3-hydroxy-4-phosphobutanoate. 4-Phospho-D-erythronate + NAD+ <=> 2-Oxo-3-hydroxy-4-phosphobutanoate + NADH + H+ (R04210, EC 1.1.1.290). Catalysed by erythronate-4-phosphate dehydrogenase: pdxB (HGP31_09355).
3) 2-Oxo-3-hydroxy-4-phosphobutanoate <=> O-Phospho-4-hydroxy-L-threonine. O-Phospho-4-hydroxy-L-threonine + 2-Oxoglutarate <=> 2-Oxo-3-hydroxy-4-phosphobutanoate + L-Glutamate (R05085, EC 2.6.1.52). Catalysed by phosphoserine aminotransferase: serC (HGP31_08890).
4) O-Phospho-4-hydroxy-L-threonine => 2-Amino-3-oxo-4-phosphonooxybutyrate. O-Phospho-4-hydroxy-L-threonine + NAD+ <=> 2-Amino-3-oxo-4-phosphonooxybutyrate + NADH + H+ (R05681, EC 1.1.1.262). Catalysed by 4-hydroxythreonine-4-phosphate dehydrogenase: HGP31_07655, pdxA (HGP31_28495).
5) 2-Amino-3-oxo-4-phosphonooxybutyrate => 3-Amino-2-oxopropyl phosphate. 2-Amino-3-oxo-4-phosphonooxybutyrate <=> 3-Amino-2-oxopropyl phosphate + CO2 (R07406, EC 1.1.1.262). Catalysed by 4-hydroxythreonine-4-phosphate dehydrogenase: HGP31_07655, pdxA.
6) 3-Amino-2-oxopropyl phosphate => Pyridoxine phosphate. 3-Amino-2-oxopropyl phosphate + 1-Deoxy-D-xylulose 5-phosphate <=> Pyridoxine phosphate + Orthophosphate + 2 H2O (R05838, EC 2.6.99.2). Catalysed by pyridoxine 5-phosphate synthase: pdxJ (HGP31_25295).
7) Pyridoxine phosphate => Pyridoxal phosphate. Pyridoxine phosphate + Oxygen <=> Hydrogen peroxide + Pyridoxal phosphate (R00278, EC 1.4.3.5). Catalysed by pyridoxamine 5'-phosphate oxidase: pdxH (HGP31_06720).

## Further reactions
- O-Phospho-4-hydroxy-L-threonine => 4-Hydroxy-L-threonine. O-Phospho-4-hydroxy-L-threonine + H2O <=> 4-Hydroxy-L-threonine + Orthophosphate (R05086, EC 4.2.3.1). Catalysed by threonine synthase: HGP31_05590.
- Pyridoxal => Pyridoxal phosphate. ATP + Pyridoxal <=> ADP + Pyridoxal phosphate (R00174, EC 2.7.1.35). Catalysed by pyridoxine kinase: pdxY (HGP31_00400).
- Pyridoxine <=> Pyridoxal. Pyridoxine + Oxygen <=> Pyridoxal + Hydrogen peroxide (R01711, EC 1.4.3.5). Catalysed by pyridoxamine 5'-phosphate oxidase: pdxH.
- Pyridoxine => Pyridoxine phosphate. ATP + Pyridoxine <=> ADP + Pyridoxine phosphate (R01909, EC 2.7.1.35). Catalysed by pyridoxine kinase: pdxY.
- Pyridoxamine phosphate => Pyridoxal phosphate. Pyridoxamine phosphate + H2O + Oxygen <=> Pyridoxal phosphate + Ammonia + Hydrogen peroxide (R00277, EC 1.4.3.5). Catalysed by pyridoxamine 5'-phosphate oxidase: pdxH.
- Pyridoxamine <=> Pyridoxal. Pyridoxamine + H2O + Oxygen <=> Pyridoxal + Ammonia + Hydrogen peroxide (R01710, EC 1.4.3.5). Catalysed by pyridoxamine 5'-phosphate oxidase: pdxH.
- Pyridoxamine => Pyridoxamine phosphate. ATP + Pyridoxamine <=> ADP + Pyridoxamine phosphate (R02493, EC 2.7.1.35). Catalysed by pyridoxine kinase: pdxY.

This pathway is Vitamin B6 metabolism - Pseudomonas umsongensis.
KEGG pathway pum00750
Class: Metabolism > Metabolism of cofactors and vitamins

## Modules complete in this genome
- Pyridoxal phosphate biosynthesis, erythrose-4P => pyridoxal-P (M00124)
